NAD biosynthesis in Croceicoccus marinus E4A9

Genome GCF_001661675.2 (Alphaproteobacteria); 6 of 9 orthologous groups present.

- NadB, Aspartate oxidase (COG0029; EC 1.4.3.16): A9D14_RS10060 (WP_066845887.1, 538 aa)
  L-aspartate + O2 = iminosuccinate + H2O2
- NadA, Quinolinate synthase (COG0379; EC 2.5.1.72): A9D14_RS14165 (WP_066849326.1, 334 aa)
  iminosuccinate + dihydroxyacetone phosphate = quinolinate + phosphate + 2 H2O + H(+)
- NadC, Nicotinate-nucleotide pyrophosphorylase (COG0157; EC 2.4.2.19): A9D14_RS13170 (WP_066847270.1, 286 aa)
  nicotinate beta-D-ribonucleotide + CO2 + diphosphate = quinolinate + 5-phospho-alpha-D-ribose 1-diphosphate + 2 H(+)
- NadD, Nicotinate mononucleotide adenylyltransferase (COG1057; EC 2.7.7.18): A9D14_RS13655 (WP_066847479.1, 217 aa)
  nicotinate beta-D-ribonucleotide + ATP + H(+) = deamido-NAD(+) + diphosphate
- NadE, NAD+ synthase (COG0171; EC 6.3.1.5): A9D14_RS07090 (WP_066844550.1, 696 aa), A9D14_RS11750 (WP_066849046.1, 553 aa)
  deamido-NAD(+) + NH4(+) + ATP = AMP + diphosphate + NAD(+) + H(+)
- PncC, Nicotinamide mononucleotide deamidase (COG1546; EC 3.5.1.42): A9D14_RS06420 (WP_066848462.1, 167 aa), A9D14_RS07095 (WP_232468890.1, 171 aa)
  beta-nicotinamide D-ribonucleotide + H2O = nicotinate beta-D-ribonucleotide + NH4(+)
Not found in this genome: PncB (COG1488), NadR (COG1056), NadR3 (COG3172)
